MapMan bin: Coenzyme metabolism > thiamine pyrophosphate biosynthesis > thiazole biosynthesis
Species: Allium sativum
Database: MapMan bin assignment (PLAZA 5.0)
Identifier: 7.2.2
Parent bin: Coenzyme metabolism > thiamine pyrophosphate biosynthesis
Child terms with annotated genes: Coenzyme metabolism > thiamine pyrophosphate biosynthesis > thiazole biosynthesis > biosynthetic protein (Thi4) (1); Coenzyme metabolism > thiamine pyrophosphate biosynthesis > thiazole biosynthesis > hydoxyethylthiazole kinase (3)

Coenzyme metabolism > thiamine pyrophosphate biosynthesis > thiazole biosynthesis > biosynthetic protein (Thi4) (1):
- Asa5G00573

Coenzyme metabolism > thiamine pyrophosphate biosynthesis > thiazole biosynthesis > hydoxyethylthiazole kinase (3):
- Asa1G00016
- Asa1G00017
- Asa4G02148
